Organism: Sus scrofa

Ligands in cell-cell communication lists:
LAMC1: listed by ConnectomeDB2025; inferred from the human pair; PMID 9647658
LRFN4: listed by ConnectomeDB2025; inferred from the human pair; PMID 26321637
LRFN5: listed by ConnectomeDB2025; inferred from the human pair; PMID 27225731
LRRC4B: listed by ConnectomeDB2025; inferred from the human pair; PMID 19252495, 20139422, 23345436
NID1: listed by ConnectomeDB2025; inferred from the human pair; PMID 9647658
OMG: listed by ConnectomeDB2025; inferred from the human pair; PMID 36178190

Receptor: PTPRF